A KEGG organism pathway
Organism: Bartonella henselae Houston-1 (Prokaryotes > Bacteria > Alphaproteobacteria > Bartonella)
Genes are placed on KEGG's reference pathway by orthology. The organism may not use every step.

Reaction sequence 1
1) Pyruvate + Thiamin diphosphate => 2-(alpha-Hydroxyethyl)thiamine diphosphate. Pyruvate + Thiamin diphosphate <=> 2-(alpha-Hydroxyethyl)thiamine diphosphate + CO2 (R00014, EC 1.2.4.1). Catalysed by pyruvate dehydrogenase E1 component subunit alpha: pdhA (BH05750); pyruvate dehydrogenase E1 component subunit beta: pdhB (BH05760).
2) 2-(alpha-Hydroxyethyl)thiamine diphosphate + Enzyme N6-(lipoyl)lysine <=> [Dihydrolipoyllysine-residue acetyltransferase] S-acetyldihydrolipoyllysine + Thiamin diphosphate (R03270, EC 1.2.4.1). Catalysed by pyruvate dehydrogenase E1 component subunit alpha: pdhA; pyruvate dehydrogenase E1 component subunit beta: pdhB.
3) [Dihydrolipoyllysine-residue acetyltransferase] S-acetyldihydrolipoyllysine => Acetyl-CoA + Enzyme N6-(dihydrolipoyl)lysine. Acetyl-CoA + Enzyme N6-(dihydrolipoyl)lysine <=> CoA + [Dihydrolipoyllysine-residue acetyltransferase] S-acetyldihydrolipoyllysine (R02569, EC 2.3.1.12). Catalysed by pyruvate dehydrogenase E2 component (dihydrolipoyllysine-residue acetyltransferase): pdhC (BH05770).
* Alternative to steps 1-3: Pyruvate => Acetyl-CoA. Pyruvate + CoA + NAD+ <=> Acetyl-CoA + CO2 + NADH + H+ (R00209, EC 1.2.1.104). Catalysed by pyruvate dehydrogenase E1 component subunit alpha: pdhA; pyruvate dehydrogenase E1 component subunit beta: pdhB; dihydrolipoyl dehydrogenase: pdhD1 (BH05780), pdhD2 (BH16520); pyruvate dehydrogenase E2 component (dihydrolipoyllysine-residue acetyltransferase): pdhC.
4) Enzyme N6-(dihydrolipoyl)lysine <=> Enzyme N6-(lipoyl)lysine. Enzyme N6-(dihydrolipoyl)lysine + NAD+ <=> Enzyme N6-(lipoyl)lysine + NADH + H+ (R07618, EC 1.8.1.4). Catalysed by dihydrolipoyl dehydrogenase: pdhD1, pdhD2.

Reaction sequence 2
1) Octanoyl-[acp] => [Lipoyl-carrier protein E2]-N6-octanoyl-L-lysine. Octanoyl-[acp] + Lipoyl-carrier protein E2 <=> [Lipoyl-carrier protein E2]-N6-octanoyl-L-lysine + Acyl-carrier protein (R12427, EC 2.3.1.181). Catalysed by lipoyl(octanoyl) transferase: lipB (BH07850).
2) [Lipoyl-carrier protein E2]-N6-octanoyl-L-lysine => Enzyme N6-(dihydrolipoyl)lysine. [Lipoyl-carrier protein E2]-N6-octanoyl-L-lysine + [Fe-S] cluster scaffold protein carrying a [4Fe-4S]2+ cluster + 2 S-Adenosyl-L-methionine + 2 Reduced [2Fe-2S] ferredoxin + 8 H+ <=> Enzyme N6-(dihydrolipoyl)lysine + [Fe-S] cluster scaffold protein + 2 Hydrogen sulfide + 4 Fe2+ + 2 L-Methionine + 2 5'-Deoxyadenosine + 2 Oxidized [2Fe-2S] ferredoxin (R12423, EC 2.8.1.8). Catalysed by lipoyl synthase: lipA (BH05790).
3) From the substrate of step 1: Octanoyl-[acp] => [Glycine cleavage system H]-N6-octanoyl-L-lysine. Octanoyl-[acp] + Glycine cleavage system H <=> [Glycine cleavage system H]-N6-octanoyl-L-lysine + Acyl-carrier protein (R12428, EC 2.3.1.181). Catalysed by lipoyl(octanoyl) transferase: lipB.
4) [Glycine cleavage system H]-N6-octanoyl-L-lysine => Dihydrolipoylprotein. [Glycine cleavage system H]-N6-octanoyl-L-lysine + [Fe-S] cluster scaffold protein carrying a [4Fe-4S]2+ cluster + 2 S-Adenosyl-L-methionine + 2 Reduced [2Fe-2S] ferredoxin + 8 H+ <=> Dihydrolipoylprotein + [Fe-S] cluster scaffold protein + 2 Hydrogen sulfide + 4 Fe2+ + 2 L-Methionine + 2 5'-Deoxyadenosine + 2 Oxidized [2Fe-2S] ferredoxin (R12424, EC 2.8.1.8). Catalysed by lipoyl synthase: lipA.

Reaction sequence 3
1) Glycine + Lipoylprotein <=> [Protein]-S8-aminomethyldihydrolipoyllysine + CO2 (R03425, EC 1.4.4.2). Catalysed by glycine cleavage system P protein (glycine dehydrogenase): gcvP (BH12820).
2) [Protein]-S8-aminomethyldihydrolipoyllysine + Tetrahydrofolate <=> Dihydrolipoylprotein + 5,10-Methylenetetrahydrofolate + Ammonia (R04125, EC 2.1.2.10). Catalysed by glycine cleavage system T protein (aminomethyltransferase): gcvT (BH12840).
3) Dihydrolipoylprotein <=> Lipoylprotein. Dihydrolipoylprotein + NAD+ <=> Lipoylprotein + NADH + H+ (R03815, EC 1.8.1.4). Catalysed by dihydrolipoyl dehydrogenase: pdhD1, pdhD2.
4) From the substrate of step 2: Glycine + Tetrahydrofolate => Ammonia + 5,10-Methylenetetrahydrofolate. Glycine + Tetrahydrofolate + NAD+ <=> 5,10-Methylenetetrahydrofolate + Ammonia + CO2 + NADH + H+ (R01221, EC 1.4.1.27). Catalysed by glycine cleavage system P protein (glycine dehydrogenase): gcvP; dihydrolipoyl dehydrogenase: pdhD1, pdhD2; glycine cleavage system T protein (aminomethyltransferase): gcvT; glycine cleavage system H protein: gcvH (BH12830).

Further reactions
* 2-Oxoglutarate + Thiamin diphosphate => 3-Carboxy-1-hydroxypropyl-ThPP. 2-Oxoglutarate + Thiamin diphosphate <=> 3-Carboxy-1-hydroxypropyl-ThPP + CO2 (R00621, EC 1.2.4.2). Catalysed by 2-oxoglutarate dehydrogenase E1 component: sucA (BH16540).
* 3-Carboxy-1-hydroxypropyl-ThPP + Enzyme N6-(lipoyl)lysine <=> [Dihydrolipoyllysine-residue succinyltransferase] S-succinyldihydrolipoyllysine + Thiamin diphosphate (R03316, EC 1.2.4.2). Catalysed by 2-oxoglutarate dehydrogenase E1 component: sucA.
* [Dihydrolipoyllysine-residue succinyltransferase] S-glutaryldihydrolipoyllysine => Enzyme N6-(dihydrolipoyl)lysine + Glutaryl-CoA. Glutaryl-CoA + Enzyme N6-(dihydrolipoyl)lysine <=> CoA + [Dihydrolipoyllysine-residue succinyltransferase] S-glutaryldihydrolipoyllysine (R02571, EC 2.3.1.61). Catalysed by 2-oxoglutarate dehydrogenase E2 component (dihydrolipoamide succinyltransferase): sucB (BH16530).
* [Dihydrolipoyllysine-residue succinyltransferase] S-succinyldihydrolipoyllysine => Succinyl-CoA + Enzyme N6-(dihydrolipoyl)lysine. Succinyl-CoA + Enzyme N6-(dihydrolipoyl)lysine <=> CoA + [Dihydrolipoyllysine-residue succinyltransferase] S-succinyldihydrolipoyllysine (R02570, EC 2.3.1.61). Catalysed by 2-oxoglutarate dehydrogenase E2 component (dihydrolipoamide succinyltransferase): sucB.

The pathway described above: Lipoic acid metabolism - Bartonella henselae Houston-1
KEGG pathway bhe00785
Class: Metabolism > Metabolism of cofactors and vitamins

Modules complete in this genome
* Glycine cleavage system (M00621)
* Pyruvate oxidation, pyruvate => acetyl-CoA (M00307)
* Lipoic acid biosynthesis, plants and bacteria, octanoyl-ACP => dihydrolipoyl-E2/H (M00881)
